Fructose and mannose metabolism in unclassified Prevotellaceae (metagenomic species pangenome msp_0470)
Subsystem of Gut microbiome atlas model msp_0470, a genome-scale metabolic model of unclassified Prevotellaceae (metagenomic species pangenome msp_0470). It holds 10 reactions.
The model file names no subsystems; reactions are grouped by the subsystem or pathway that their identifiers have in BiGG, VMH, KEGG or MetaCyc, so a group may be only a fragment of its pathway.

1. D-Glucitol:NAD+ 2-oxidoreductase, EC 1.1.1.14, 1.1.1.15
   NAD + Sorbitol <-> NADH + H+ + D-Fructose  (cytosol)

2. ATP:D-fructose-1-phosphate 6-phosphotransferase, EC 2.7.1.56
   ATP + D-fructose-1-phosphate -> ADP + D-fructose-1,6-bisphosphate  (cytosol)

3. D-Fructose 1-phosphate D-glyceraldehyde-3-phosphate-lyase, EC 4.1.2.13
   D-fructose-1-phosphate -> Glycerone-phosphate + D-Glyceraldehyde  (cytosol)

4. ATP:D-glyceraldehyde 3-phosphotransferase, EC 2.7.1.28
   ATP + D-Glyceraldehyde -> ADP + Glyceraldehyde3-phosphate  (cytosol)

5. ATP:L-rhamnulose 1-phosphotransferase, EC 2.7.1.5
   ATP + L-Rhamnulose <-> ADP + L-Rhamnulose 1-phosphate  (cytosol)

6. Protein-N(pai)-phosphohistidine:sugar N(pai)-phosphotransferase, EC 2.7.1.69
   H+ + D-Mannose + Protein N-pros-phosphohistidine -> D-mannose-6-phosphate + Protein histidine  (cytosol)

7. D-Mannose 6-phosphate 1,6-phosphomutase, EC 5.4.2.8
   D-mannose-6-phosphate <-> D-Mannose1-phosphate  (cytosol)

8. GTP:alpha-D-mannose-1-phosphate guanylyltransferase, EC 2.7.7.13
   GTP + D-Mannose1-phosphate <-> PPi + GDP-mannose  (cytosol)

9. GDPmannose 4,6-hydro-lyase, EC 4.2.1.47
   GDP-mannose -> H2O + GDP-4-dehydro-D-rhamnose  (cytosol)

10. GDP-L-fucose:NADP+ 4-oxidoreductase (3,5-epimerizing), EC 1.1.1.271
   NADPH + H+ + GDP-4-dehydro-D-rhamnose -> NADP + GDP-L-fucose  (cytosol)